Pathway: pamidronate pharmacodynamics pathway
Species: Ictidomys tridecemlineatus
Database: Rat Genome Database Pathway Ontology annotations
Description: The pathway of pamidronate-target interaction and of the biochemical or physiological responses to drug. Pamidronate is a nitrogenous bisphosphonate drug used to treat bone diseases. Genetic variations can cause differences in the response of the organism to the drug.
Identifier: PW:0002177
Parent terms: is a nitrogenous bisphosphonate pharmacodynamics pathway; is a pamidronate drug pathway
Evidence codes: ISO sequence orthology

Genes annotated directly: ISO from SMPDB (21):
Acat2, Cyp51a1, Dhcr24, Ebp, Fdft1, Fdps, Ggps1, Hmgcr, Hmgcs1, Hsd17b7, Idi1, Lss, Msmo1, Mvd, Mvk, Nsdhl, Pmvk, Sc5d, Soat1, Sqle, Tm7sf2
